Lipoate biosynthesis in Parasynechococcus marenigrum WH 8102

Genome GCF_000195975.1 (Cyanobacteriota); 3 of 3 orthologous groups present.

- LipA, Lipoate synthase (COG0320; EC 2.8.1.8): TX72_RS04610 (WP_011127794.1, 299 aa), TX72_RS10710 (WP_011128986.1, 289 aa)
- LipB, Lipoate-protein ligase B (COG0321; EC 2.3.1.181): TX72_RS03255 (WP_011127535.1, 231 aa)
- LplA, Lipoate-protein ligase A (COG0095; EC 6.3.1.20): TX72_RS08725 (WP_011128591.1, 250 aa)
